Chorismate biosynthesis in Photorhabdus australis subsp. thailandensis

Class: Metabolic intermediate biosynthesis. Proteins placed by automatic annotation (unreviewed entries).

Sub-pathway: chorismate from D-erythrose 4-phosphate and phosphoenolpyruvate
Step 1 of 7: 3-deoxy-7-phosphoheptulonate synthase (EC 2.5.1.54). Genes: aroF (Ppb6_03153, A0A1C0U0Z1), aroG_2 (Ppb6_02917, A0A1C0U1K2), aroG_1 (Ppb6_01475, A0A1C0U660)
  D-erythrose 4-phosphate + phosphoenolpyruvate + H2O = 7-phospho-2-dehydro-3-deoxy-D-arabino-heptonate + phosphate [RHEA:14717]
Step 2 of 7: 3-dehydroquinate synthase (EC 4.2.3.4). Genes: aroB (Ppb6_00619, A0A1C0U8R3)
  7-phospho-2-dehydro-3-deoxy-D-arabino-heptonate = 3-dehydroquinate + phosphate [RHEA:21968]
Step 3 of 7: 3-dehydroquinate dehydratase (EC 4.2.1.10). Genes: aroQ (Ppb6_02495, A0A1C0U3E8)
  3-dehydroquinate = 3-dehydroshikimate + H2O [RHEA:21096]
Step 4 of 7: shikimate dehydrogenase (NADP(+)) (EC 1.1.1.25). Genes: aroE (Ppb6_02588, A0A1C0U2K6)
  shikimate + NADP(+) = 3-dehydroshikimate + NADPH + H(+) [RHEA:17737]
Step 5 of 7: shikimate kinase (EC 2.7.1.71). Genes: aroL (Ppb6_03171, A0A1C0U0Z9), aroK (Ppb6_00618, A0A1C0U8V7)
  shikimate + ATP = 3-phosphoshikimate + ADP + H(+) [RHEA:13121]
Step 6 of 7: 3-phosphoshikimate 1-carboxyvinyltransferase (EC 2.5.1.19). Genes: aroA (Ppb6_03051, A0A1C0U249)
  3-phosphoshikimate + phosphoenolpyruvate = 5-O-(1-carboxyvinyl)-3-phosphoshikimate + phosphate [RHEA:21256]
Step 7 of 7: chorismate synthase (EC 4.2.3.5). Genes: aroC (Ppb6_03511, A0A1C0U041)
  5-O-(1-carboxyvinyl)-3-phosphoshikimate = chorismate + phosphate [RHEA:21020]
